FAD biosynthesis in Flavobacterium magnum

Class: Cofactor biosynthesis. Proteins placed by automatic annotation (unreviewed entries).

Sub-pathway: FAD from FMN
Step 1 of 1: FAD synthase (EC 2.7.7.2); riboflavin kinase (EC 2.7.1.26). Genes: HYN48_02445 (A0A2S0RBJ8)
  FMN + ATP + H(+) = FAD + diphosphate [RHEA:17237]
  riboflavin + ATP = FMN + ADP + H(+) [RHEA:14357]
